Homologous recombination - Periweissella cryptocerci
KEGG pathway wei03440
Organism: Periweissella cryptocerci (Prokaryotes > Bacteria > Bacilli > Periweissella)
Genes are placed on KEGG's reference pathway by orthology. The organism may not use every step.
Only part of this genome's gene assignments is listed here.
Class: Genetic Information Processing > Replication and repair

Homologous recombination (HR) is essential for the accurate repair of DNA double-strand breaks (DSBs), potentially lethal lesions. HR takes place in the late S-G2 phase of the cell cycle and involves the generation of a single-stranded region of DNA, followed by strand invasion, formation of a Holliday junction, DNA synthesis using the intact strand as a template, branch migration and resolution. It is investigated that RecA/Rad51 family proteins play a central role. The breast cancer susceptibility protein Brca2 and the RecQ helicase BLM (Bloom syndrome mutated) are tumor suppressors that maintain genome integrity, at least in part, through HR.

## Genes
- dnaB (EQG49_07110): replicative DNA helicase [K02314; EC 5.6.2.3]
- EQG49_00070: DNA primase [K02316; EC 2.7.7.101]
- polA (EQG49_01850): DNA polymerase I [K02335; EC 2.7.7.7]
- dnaE (EQG49_11395): DNA polymerase III subunit alpha [K02337; EC 2.7.7.7]
- dnaN (EQG49_07200): DNA polymerase III subunit beta [K02338; EC 2.7.7.7]
- holA (EQG49_11360): DNA polymerase III subunit delta [K02340; EC 2.7.7.7]
- holB (EQG49_08825): DNA polymerase III subunit delta' [K02341; EC 2.7.7.7]
- EQG49_03700: exonuclease [K02342; EC 2.7.7.7]
- EQG49_10010: hypothetical protein [K02342; EC 2.7.7.7]
- dnaX (EQG49_04665): DNA polymerase III subunit gamma/tau [K02343; EC 2.7.7.7]
- EQG49_00340: single-stranded DNA-binding protein [K03111]
- ssb (EQG49_02460): single-stranded DNA-binding protein [K03111]
- ssb (EQG49_07130): single-stranded DNA-binding protein [K03111]
- ssb (EQG49_11105): single-stranded DNA-binding protein [K03111]
- EQG49_09125: type IA DNA topoisomerase [K03169; EC 5.6.2.1]
- EQG49_13365: hypothetical protein [K03169; EC 5.6.2.1]
- EQG49_07145: SMC family ATPase [K03546]
- EQG49_07150: exonuclease SbcCD subunit D [K03547]
- ruvA (EQG49_10050): Holliday junction branch migration protein RuvA [K03550]
- ruvB (EQG49_10055): Holliday junction branch migration DNA helicase RuvB [K03551; EC 5.6.2.4]
- recA (EQG49_09905): recombinase RecA [K03553]
- recX (EQG49_09110): recombination regulator RecX [K03565]
- EQG49_02005: ATP-dependent RecD-like DNA helicase [K03581; EC 3.1.11.5]
- recO (EQG49_13210): DNA repair protein RecO [K03584]
- recF (EQG49_07190): DNA replication\/repair protein RecF [K03629]
- recN (EQG49_09940): DNA repair protein RecN [K03631]
- recQ (EQG49_10445): DNA helicase RecQ [K03654; EC 5.6.2.4]
- EQG49_12965: ATP-dependent DNA helicase RecQ [K03654; EC 5.6.2.4]
- EQG49_04485: hypothetical protein [K03655; EC 5.6.2.4]
- recG (EQG49_11490): ATP-dependent DNA helicase RecG [K03655; EC 5.6.2.4]
- EQG49_00935: hypothetical protein [K03657; EC 5.6.2.4]
- EQG49_07920: ATP-dependent DNA helicase [K03657; EC 5.6.2.4]
- pcrA (EQG49_08945): DNA helicase PcrA [K03657; EC 5.6.2.4]
- recU (EQG49_02600): Holliday junction resolvase RecU [K03700]
- EQG49_02185: PolC-type DNA polymerase III [K03763; EC 2.7.7.7]
- priA (EQG49_12945): primosomal protein N' [K04066; EC 5.6.2.4]
- recR (EQG49_04500): recombination protein RecR [K06187]
- recJ (EQG49_02620): single-stranded-DNA-specific exonuclease RecJ [K07462; EC 3.1.-.-]
- dnaI (EQG49_03415): primosomal protein DnaI [K11144]
- addA (EQG49_12545): helicase-exonuclease AddAB subunit AddA [K16898; EC 5.6.2.4, 3.1.-.-]
- EQG49_12540: hypothetical protein [K16899; EC 5.6.2.4, 3.1.-.-]
